One subsystem of EMBL GEMs Curvibacter lanceolatus ATCC 14669, a genome-scale metabolic model of Curvibacter lanceolatus ATCC 14669: 25 reactions and 27 genes.
The model file names no subsystems; reactions are grouped by the subsystem or pathway that their identifiers have in BiGG, VMH, KEGG or MetaCyc, so a group may be only a fragment of its pathway.

- 5-amino-1-(5-phospho-D-ribosyl)imidazole-4-carboxylate <-> 5-phosphoribosyl-5-carboxyaminoimidazole in the cytosol. Phosphoribosylaminoimidazole carboxylase (mutase rxn) (EC 5.4.99.18), encoded by WP_031256104.1.
- L-Aspartate + Carbamoyl phosphate -> N-Carbamoyl-L-aspartate + H+ + Phosphate in the cytosol. Aspartate carbamoyltransferase (EC 2.1.3.2), encoded by WP_019577122.1.
- (S)-Dihydroorotate + H2O <-> N-Carbamoyl-L-aspartate + H+ in the cytosol. Dihydroorotase (EC 3.5.2.3), encoded by WP_019573608.1 or WP_019573745.1 or WP_019574135.1 or WP_019577121.1.
- ATP + L-Glutamine + H2O + UTP -> ADP + CTP + L-Glutamate + 2 H+ + Phosphate in the cytosol. CTP synthase (glutamine) (EC 6.3.4.2), encoded by WP_019574291.1.
- (S)-Dihydroorotate + Ubiquinone-8 -> Orotate + Ubiquinol-8 in the cytosol. Dihydoorotic acid dehydrogenase (quinone8), encoded by WP_019576859.1.
- Orotidine 5'-phosphate + Diphosphate <-> Orotate + 5-Phospho-alpha-D-ribose 1-diphosphate in the cytosol. Orotate phosphoribosyltransferase (EC 2.4.2.10), encoded by WP_019577863.1.
- L-Glutamine + H2O + 5-Phospho-alpha-D-ribose 1-diphosphate -> L-Glutamate + Diphosphate + 5-Phospho-beta-D-ribosylamine in the cytosol. Glutamine phosphoribosyldiphosphate amidotransferase (EC 2.4.2.14), encoded by WP_019577643.1.
- ATP + Glycine + 5-Phospho-beta-D-ribosylamine <-> ADP + N1-(5-Phospho-D-ribosyl)glycinamide + H+ + Phosphate in the cytosol. Phosphoribosylglycinamide synthase (EC 6.3.4.13), encoded by WP_031255356.1.
- 10-Formyltetrahydrofolate + N1-(5-Phospho-D-ribosyl)glycinamide <-> N2-Formyl-N1-(5-phospho-D-ribosyl)glycinamide + H+ + 5,6,7,8-Tetrahydrofolate in the cytosol. Phosphoribosylglycinamide formyltransferase (EC 2.1.2.2), encoded by WP_019574666.1.
- ATP + N2-Formyl-N1-(5-phospho-D-ribosyl)glycinamide + L-Glutamine + H2O -> ADP + 2-(Formamido)-N1-(5-phospho-D-ribosyl)acetamidine + L-Glutamate + H+ + Phosphate in the cytosol. Phosphoribosylformylglycinamidine synthase (EC 6.3.5.3), encoded by WP_019575476.1.
- ATP + 2-(Formamido)-N1-(5-phospho-D-ribosyl)acetamidine -> ADP + 5-amino-1-(5-phospho-D-ribosyl)imidazole + 2 H+ + Phosphate in the cytosol. Phosphoribosylaminoimidazole synthase (EC 6.3.3.1), encoded by WP_019574622.1.
- 5-amino-1-(5-phospho-D-ribosyl)imidazole + ATP + Bicarbonate -> 5-phosphoribosyl-5-carboxyaminoimidazole + ADP + H+ + Phosphate in the cytosol. Phosphoribosylaminoimidazole carboxylase (EC 6.3.4.18), encoded by WP_031256107.1.
- 10-Formyltetrahydrofolate + 5-Amino-1-(5-Phospho-D-ribosyl)imidazole-4-carboxamide <-> 5-Formamido-1-(5-phospho-D-ribosyl)imidazole-4-carboxamide + 5,6,7,8-Tetrahydrofolate in the cytosol. Phosphoribosylaminoimidazolecarboxamide formyltransferase (EC 2.1.2.3), encoded by WP_019574688.1.
- H2O + IMP <-> 5-Formamido-1-(5-phospho-D-ribosyl)imidazole-4-carboxamide in the cytosol. IMP cyclohydrolase (EC 3.5.4.10), encoded by WP_019574688.1.
- ATP + Formate + N1-(5-Phospho-D-ribosyl)glycinamide -> ADP + N2-Formyl-N1-(5-phospho-D-ribosyl)glycinamide + H+ + Phosphate in the cytosol. GAR transformylase-T (EC 2.1.2.-), encoded by WP_019577184.1.
- (S)-Dihydroorotate + Menaquinone 8 -> Menaquinol 8 + Orotate in the cytosol. Dihydroorotic acid (menaquinone-8), encoded by WP_019576859.1.
- (S)-Dihydroorotate + O2 -> Hydrogen peroxide + Orotate in the cytosol. Dihydoorotic acid dehydrogenase  irreversible (EC 1.3.99.11), encoded by WP_019576859.1.
- H+ + Orotidine 5'-phosphate -> CO2 + UMP in the cytosol. Orotidine-5'-phosphate decarboxylase (EC 4.1.1.23), encoded by WP_019576936.1.
- 5-amino-1-(5-phospho-D-ribosyl)imidazole-4-carboxylate + L-Aspartate + ATP -> (S)-2-[5-Amino-1-(5-phospho-D-ribosyl)imidazole-4-carboxamido]succinate + ADP + H+ + Phosphate in the cytosol. Phosphoribosylaminoimidazolesuccinocarboxamide synthase (EC 6.3.2.6), encoded by WP_019576920.1.
- (S)-2-[5-Amino-1-(5-phospho-D-ribosyl)imidazole-4-carboxamido]succinate <-> 5-Amino-1-(5-Phospho-D-ribosyl)imidazole-4-carboxamide + Fumarate in the cytosol. Adenylosuccinate lyase (EC 4.3.2.2), encoded by WP_019573902.1.
- N6-(1,2-Dicarboxyethyl)-AMP <-> AMP + Fumarate in the cytosol. Adenylsuccinate lyase (EC 4.3.2.2), encoded by WP_019573902.1.
- L-Aspartate + GTP + IMP -> N6-(1,2-Dicarboxyethyl)-AMP + GDP + 2 H+ + Phosphate in the cytosol. Adenylosuccinate synthase (EC 6.3.4.4), encoded by WP_019575369.1.
- GMP + 2 H+ + NADPH -> IMP + NADP+ + Ammonium in the cytosol. GMP reductase (EC 1.7.1.7), encoded by WP_019575112.1.
- H2O + IMP + NAD+ -> H+ + NADH + Xanthosine 5'-phosphate in the cytosol. IMP dehydrogenase (EC 1.1.1.205), encoded by WP_019574339.1 or WP_019575542.1 or WP_019576421.1 or WP_031254563.1.
- ATP + L-Glutamine + H2O + Xanthosine 5'-phosphate -> AMP + L-Glutamate + GMP + 2 H+ + Diphosphate in the cytosol. GMP synthase (EC 6.3.5.2), encoded by WP_019575541.1.

Subsystem: Purine and Pyrimidine Biosynthesis